Ribosome 30S subunit in Mogibacterium diversum CCUG 47132

Genome GCF_002998925.1 (Clostridia); 21 of 21 orthologous groups present.

- RpsA, Ribosomal protein S1 (COG0539): C5Q96_RS03100 (WP_106056956.1, 658 aa)
- RpsB, Ribosomal protein S2 (COG0052): C5Q96_RS00805 (WP_106056288.1, 246 aa)
- RpsC, Ribosomal protein S3 (COG0092): C5Q96_RS06190 (WP_106057517.1, 287 aa)
- RpsD, Ribosomal protein S4 or related protein (COG0522): C5Q96_RS06085 (WP_106057507.1, 195 aa)
- RpsE, Ribosomal protein S5 (COG0098): C5Q96_RS06135 (WP_094233364.1, 167 aa)
- RpsF, Ribosomal protein S6 (COG0360): C5Q96_RS07595 (WP_106057777.1, 95 aa)
- RpsG, Ribosomal protein S7 (COG0049): C5Q96_RS00390 (WP_106056136.1, 156 aa)
- RpsH, Ribosomal protein S8 (COG0096): C5Q96_RS06150 (WP_106057514.1, 132 aa)
- RpsI, Ribosomal protein S9 (COG0103): C5Q96_RS05080 (WP_106057324.1, 131 aa)
- RpsJ, Ribosomal protein S10 (COG0051): C5Q96_RS06225 (WP_009644436.1, 103 aa)
- RpsK, Ribosomal protein S11 (COG0100): C5Q96_RS06090 (WP_009644391.1, 131 aa)
- RpsL, Ribosomal protein S12 (COG0048): C5Q96_RS00385 (WP_106056134.1, 137 aa)
- RpsM, Ribosomal protein S13 (COG0099): C5Q96_RS06095 (WP_094233358.1, 121 aa)
- RpsN, Ribosomal protein S14 (COG0199): C5Q96_RS06155 (WP_094233368.1, 61 aa)
- RpsO, Ribosomal protein S15P/S13E (COG0184): C5Q96_RS03230 (WP_106056982.1, 88 aa)
- RpsP, Ribosomal protein S16 (COG0228): C5Q96_RS05720 (WP_094234694.1, 80 aa)
- RpsQ, Ribosomal protein S17 (COG0186): C5Q96_RS06175 (WP_106057516.1, 84 aa)
- RpsR, Ribosomal protein S18 (COG0238): C5Q96_RS07605 (WP_106057779.1, 80 aa)
- RpsS, Ribosomal protein S19 (COG0185): C5Q96_RS06200 (WP_094233377.1, 89 aa)
- RpsT, Ribosomal protein S20 (COG0268): C5Q96_RS04685 (WP_106057250.1, 90 aa)
- RpsU, Ribosomal protein S21 (COG0828): C5Q96_RS03620 (WP_094234409.1, 59 aa)
